One subsystem of AGORA2 Bacillus thuringiensis HD571, a genome-scale metabolic model of Bacillus thuringiensis HD571, version 2.01: 11 reactions and 14 genes.

- D-ribulose 5-phosphate(2-) → 3,4-dihydroxy-2-butanone 4-phosphate + Formate + proton in the cytosol. 3,4-Dihydroxy-2-butanone-4-phosphate synthase (EC 4.1.99.12), encoded by Bacillus_thuringiensis_HD571__.RAST.CDS.1784 and Bacillus_thuringiensis_HD571__.RAST.CDS.1784. MetaNetX MNXR26412.
- 4-(1-D-Ribitylamino)-5-aminouracil + 3,4-dihydroxy-2-butanone 4-phosphate → 6,7-Dimethyl-8-(1-D-ribityl)lumazine + 2 Water + hydrogenphosphate in the cytosol. riboflavin synthase (EC 2.5.1.9), encoded by Bacillus_thuringiensis_HD571__.RAST.CDS.1785. MetaNetX MNXR82301.
- 2 6,7-Dimethyl-8-(1-D-ribityl)lumazine → 4-(1-D-Ribitylamino)-5-aminouracil + Riboflavin in the cytosol. riboflavin synthase (EC 2.5.1.9), encoded by Bacillus_thuringiensis_HD571__.RAST.CDS.1783. MetaNetX MNXR84099.
- ATP + Riboflavin → ADP + FMN + proton in the cytosol. Riboflavin Kinase (EC 2.7.1.26), encoded by (Bacillus_thuringiensis_HD571__.RAST.CDS.1468 or Bacillus_thuringiensis_HD571__.RAST.CDS.5145) and (Bacillus_thuringiensis_HD571__.RAST.CDS.1468 or Bacillus_thuringiensis_HD571__.RAST.CDS.5145). KEGG R00549; MetaNetX MNXR103429.
- ATP + FMN + proton → Flavin adenine dinucleotide oxidized + Diphosphate in the cytosol. FMN Adenylyltransferase (EC 2.7.7.2), encoded by (Bacillus_thuringiensis_HD571__.RAST.CDS.5145 or Bacillus_thuringiensis_HD571__.RAST.CDS.1468) and (Bacillus_thuringiensis_HD571__.RAST.CDS.5145 or Bacillus_thuringiensis_HD571__.RAST.CDS.1468). Rhea 17240; KEGG R00161; MetaNetX MNXR95501.
- 4 Fe2+ + 4 proton + O2 → 4 Fe3+ + 2 Water in the cytosol. Ferroxidase (EC 1.16.3.1), encoded by Bacillus_thuringiensis_HD571__.RAST.CDS.2740 or Bacillus_thuringiensis_HD571__.RAST.CDS.5091. MetaNetX MNXR2250.
- GTP + 3 Water → 2,5-Diamino-6-hydroxy-4-(5-phosphoribosylamino)-pyrimidine + Formate + 2 proton + Diphosphate in the cytosol. GTP cyclohydrolase II (EC 3.5.4.25), encoded by Bacillus_thuringiensis_HD571__.RAST.CDS.1784. MetaNetX MNXR2835.
- 2,5-Diamino-6-hydroxy-4-(5-phosphoribosylamino)-pyrimidine + Water + proton → 5-Amino-6-(5-phosphoribosylamino)uracil + Ammonium in the cytosol. diaminohydroxyphosphoribosylaminopyrimidine deaminase (EC 3.5.4.26), encoded by Bacillus_thuringiensis_HD571__.RAST.CDS.1782 and Bacillus_thuringiensis_HD571__.RAST.CDS.1782. MetaNetX MNXR82287.
- 5-Amino-6-(5-phosphoribosylamino)uracil + proton + Nicotinamide adenine dinucleotide phosphate - reduced → 5-Amino-6-(5-phosphoribitylamino)uracil + Nicotinamide adenine dinucleotide phosphate in the cytosol. 5-amino-6-(5-phosphoribosylamino)uracil reductase (EC 1.1.1.193), encoded by Bacillus_thuringiensis_HD571__.RAST.CDS.1782. MetaNetX MNXR745.
- ATP + GTP → AMP + Guanosine 3-diphosphate 5-triphosphate + proton in the cytosol. GTP diphosphokinase (EC 2.7.6.5), encoded by Bacillus_thuringiensis_HD571__.RAST.CDS.2077 or (Bacillus_thuringiensis_HD571__.RAST.CDS.4315 or Bacillus_thuringiensis_HD571__.RAST.CDS.79 or Bacillus_thuringiensis_HD571__.RAST.CDS.2014). MetaNetX MNXR69192.
- Water + NMN → hydrogenphosphate + N-Ribosylnicotinamide in the cytosol. 5-Nucleotidase (dTMP) (EC 3.1.3.35, 3.1.3.5, 3.1.3.89), encoded by Bacillus_thuringiensis_HD571__.RAST.CDS.797 or Bacillus_thuringiensis_HD571__.RAST.CDS.1773. MetaNetX MNXR15016.

Subsystem: Vitamin B2 metabolism